Organism: Pseudazoarcus pumilus. Proteins placed by automatic annotation (unreviewed entries).

Sub-pathway: 5-phospho-alpha-D-ribose 1-diphosphate from D-ribose 5-phosphate (route I)
Step 1 of 1: ribose-phosphate diphosphokinase (EC 2.7.6.1). Genes: prs (C0099_04790, A0A2I6S4X9)
  D-ribose 5-phosphate + ATP = 5-phospho-alpha-D-ribose 1-diphosphate + AMP + H(+) [RHEA:15609]

Sub-pathway: 5-phospho-alpha-D-ribose 1-diphosphate from D-ribose 5-phosphate (route II)
Step 3 of 3: ribose 1,5-bisphosphate phosphokinase (EC 2.7.4.23). Genes: phnN (C0099_14585, A0A2I6S9W9)
  alpha-D-ribose 1,5-bisphosphate + ATP = 5-phospho-alpha-D-ribose 1-diphosphate + ADP [RHEA:20109]

Pathway: 5-phospho-alpha-D-ribose 1-diphosphate biosynthesis (metabolic intermediate biosynthesis) in Pseudazoarcus pumilus.
